# Presenilin-1 (Psen1, UniProt P97529)

Organism: Rattus norvegicus
EC: 3.4.23.-

## Regulation
Presenilin-1 activates (+) Receptor tyrosine-protein kinase erbB-2

## Function
Catalytic subunit of the gamma-secretase complex, an endoprotease complex that catalyzes the intramembrane cleavage of integral membrane proteins such as Notch receptors and APP (amyloid-beta precursor protein). Requires the presence of the other members of the gamma-secretase complex for protease activity. Plays a role in Notch and Wnt signaling cascades and regulation of downstream processes via its role in processing key regulatory proteins, and by regulating cytosolic CTNNB1 levels. Stimulates cell-cell adhesion via its interaction with CDH1; this stabilizes the complexes between CDH1 (E-cadherin) and its interaction partners CTNNB1 (beta-catenin), CTNND1 and JUP (gamma-catenin). Under conditions of apoptosis or calcium influx, cleaves CDH1. This promotes the disassembly of the complexes between CDH1 and CTNND1, JUP and CTNNB1, increases the pool of cytoplasmic CTNNB1, and thereby negatively regulates Wnt signaling (By similarity). Required for normal embryonic brain and skeleton development, and for normal angiogenesis (By similarity).